MapMan bin: Protein biosynthesis > aminoacyl-tRNA synthetase activities > isoleucine-tRNA ligase
Species: Arabidopsis thaliana
Database: MapMan bin assignment (PLAZA 5.0)
Identifier: 17.2.11
Parent bin: Protein biosynthesis > aminoacyl-tRNA synthetase activities

Genes assigned to this bin (2):
- OVA2 (tRNA synthetase class I (I, L, M and V) family protein)
- AT4G10320 (tRNA synthetase class I (I, L, M and V) family protein)
